FAD biosynthesis in Sandaracinobacter neustonicus

Class: Cofactor biosynthesis. Proteins placed by automatic annotation (unreviewed entries).

Sub-pathway: FAD from FMN
Step 1 of 1: FAD synthase (EC 2.7.7.2); riboflavin kinase (EC 2.7.1.26). Genes: FJQ54_09505 (A0A501XKC9)
  FMN + ATP + H(+) = FAD + diphosphate [RHEA:17237]
  riboflavin + ATP = FMN + ADP + H(+) [RHEA:14357]
